CTP biosynthesis via de novo pathway in Rhodospirillum centenum SW

Class: Pyrimidine metabolism. Proteins placed by automatic annotation (unreviewed entries).

Sub-pathway: UDP from UMP (UMPK route)
Step 1 of 1: UMP kinase (EC 2.7.4.22). Genes: pyrH (RC1_1206, B6ISU9)
  UMP + ATP = UDP + ADP [RHEA:24400]
